PlantSEED subsystem: Sulfur metabolism

Organism: Solanum tuberosum. PlantSEED functional roles with their genes and reactions; genes were assigned by protein similarity to curated Arabidopsis enzymes.

Adenylylsulfate kinase (EC 2.7.1.25)
  genes: PGSC0003DMP400037171, PGSC0003DMP400005951
  ATP + APS <=> ADP + 3-phosphoadenylylsulfate + H+
Sulfate adenylyltransferase (EC 2.7.7.4)
  genes: PGSC0003DMP400023782, PGSC0003DMP400032980
  PPi + APS => ATP + Sulfate + H+
Sulfite oxidase (EC 1.8.3.1)
  genes: PGSC0003DMP400035087
  H2O + O2 + Sulfite => H2O2 + Sulfate + H+
Adenylyl-sulfate reductase [glutathione] (EC 1.8.4.9)
  genes: PGSC0003DMP400028819, PGSC0003DMP400034507, PGSC0003DMP400009037
  AMP + H+ + Sulfite + Oxidized glutathione <=> 2 GSH + APS

Class: Cofactors; Other; other

MetaCyc pathways covered: sulfite oxidation IV; sulfate activation for sulfonation; assimilatory sulfate reduction II